Urea cycle in Desulfobacter latus

Class: Nitrogen metabolism. Proteins placed by automatic annotation (unreviewed entries).

Sub-pathway: L-ornithine and urea from L-arginine
Step 1 of 1: arginase (EC 3.5.3.1). Genes: rocF (HXW94_04595, A0A850SZQ7)
  L-arginine + H2O = urea + L-ornithine [RHEA:20569]
